Organism: Teichococcus aestuarii. Proteins placed by automatic annotation (unreviewed entries).

Sub-pathway: deamido-NAD(+) from nicotinate D-ribonucleotide
Step 1 of 1: nicotinate-nucleotide adenylyltransferase (EC 2.7.7.18). Genes: CR165_09120 (A0A2U1V654)
  nicotinate beta-D-ribonucleotide + ATP + H(+) = deamido-NAD(+) + diphosphate [RHEA:22860]

Sub-pathway: NAD(+) from deamido-NAD(+) (L-Gln route)
Step 1 of 1: NAD(+) synthase (glutamine-hydrolyzing) (EC 6.3.5.1). Genes: nadE (CR165_16795, A0A2U1V190)
  deamido-NAD(+) + L-glutamine + ATP + H2O = L-glutamate + AMP + diphosphate + NAD(+) + H(+) [RHEA:24384]

Sub-pathway: iminoaspartate from L-aspartate (dehydrogenase route)
Step 1 of 1: aspartate dehydrogenase (EC 1.4.1.21). Genes: nadX (CR165_14195, A0A2U1V2Q6)
  L-aspartate + NADP(+) + H2O = oxaloacetate + NH4(+) + NADPH + H(+) [RHEA:11784]
  L-aspartate + NAD(+) + H2O = oxaloacetate + NH4(+) + NADH + H(+) [RHEA:11788]
Step 1 of 1: aspartate dehydrogenase (EC 1.4.1.21). Genes: nadX (CR165_14780, A0A2U1V1W1)
  L-aspartate + NAD(+) + H2O = oxaloacetate + NH4(+) + NADH + H(+) [RHEA:11788]
  L-aspartate + NADP(+) + H2O = oxaloacetate + NH4(+) + NADPH + H(+) [RHEA:11784]

Not placed at a step:
Other members. Genes: CR165_23685 (A0A2U1UXI7)

Pathway: NAD(+) biosynthesis (cofactor biosynthesis) in Teichococcus aestuarii.
